Organism: Oropetium thomaeum
Source: MapMan bin assignment (PLAZA 5.0)

Component RPN1 (2):
Ot_Chr1_g14341, Ot_Chr2_g16280

Component RPN11 (2):
Ot_Chr3_g09668, Ot_Chr3_gn34143

Component RPN12 (2):
Ot_Chr9_g13980, Ot_Chr6_g01656

Component RPN13 (1):
Ot_Chr7_g13536

Component RPN2 (2):
Ot_Chr6_g01636, Ot_Chr9_gn39511

Component RPN3 (2):
Ot_Chr9_g14542, Ot_Chr2_gn32110

Component RPN5 (2):
Ot_Chr4_g23544 Ot_Chr6_g01553

Component RPN6 (1):
Ot_Chr10_g18206

Component RPN7 (2):
Ot_Chr6_g11935, Ot_Chr1_g02670

Component RPN8 (2):
Ot_Chr1_g21239, Ot_Chr3_gn34040

Component RPN9 (2):
Ot_Chr1_gn30968, Ot_Chr6_g01567

Component RPN10 (1):
Ot_Chr4_gn35144

MapMan bin: Protein homeostasis > ubiquitin-proteasome system > 26S proteasome > 19S regulatory particle > non-ATPase components
Identifier: 19.2.5.2.2
Parent bin: Protein homeostasis > ubiquitin-proteasome system > 26S proteasome > 19S regulatory particle
Child terms with annotated genes: Protein homeostasis > ubiquitin-proteasome system > 26S proteasome > 19S regulatory particle > non-ATPase components > regulatory component RPN1 (2); Protein homeostasis > ubiquitin-proteasome system > 26S proteasome > 19S regulatory particle > non-ATPase components > regulatory component RPN11 (2); Protein homeostasis > ubiquitin-proteasome system > 26S proteasome > 19S regulatory particle > non-ATPase components > regulatory component RPN12 (2); Protein homeostasis > ubiquitin-proteasome system > 26S proteasome > 19S regulatory particle > non-ATPase components > regulatory component RPN13 (1); Protein homeostasis > ubiquitin-proteasome system > 26S proteasome > 19S regulatory particle > non-ATPase components > regulatory component RPN2 (2); Protein homeostasis > ubiquitin-proteasome system > 26S proteasome > 19S regulatory particle > non-ATPase components > regulatory component RPN3 (2); Protein homeostasis > ubiquitin-proteasome system > 26S proteasome > 19S regulatory particle > non-ATPase components > regulatory component RPN5 (2); Protein homeostasis > ubiquitin-proteasome system > 26S proteasome > 19S regulatory particle > non-ATPase components > regulatory component RPN6 (1); Protein homeostasis > ubiquitin-proteasome system > 26S proteasome > 19S regulatory particle > non-ATPase components > regulatory component RPN7 (2); Protein homeostasis > ubiquitin-proteasome system > 26S proteasome > 19S regulatory particle > non-ATPase components > regulatory component RPN8 (2); Protein homeostasis > ubiquitin-proteasome system > 26S proteasome > 19S regulatory particle > non-ATPase components > regulatory component RPN9 (2); Protein homeostasis > ubiquitin-proteasome system > 26S proteasome > 19S regulatory particle > non-ATPase components > regulatory component RPN10 (1)
